A KEGG organism pathway
Organism: Ornithorhynchus anatinus (platypus) (Eukaryotes > Animals > Mammals > Monotremata)
Genes are placed on KEGG's reference pathway by orthology. The organism may not use every step.

## Interactions and regulation (reference wiring, genes placed by orthology)
* Key: -> activation, -| inhibition, => induced expression, =| repressed expression, --- binding, -+- dissociation, ..> indirect effect, -/- lost interaction, ... state change.
* CACNA1G/CACNA1H/CACNA1I is linked to TRPC1/TRPC4/TRPC5 (relation type not given)
* GABBR1/GABBR2 is linked to KCNJ11 group (KCNJ11, KCNJ3, KCNJ6, KCNJ9, KCNJ5) (relation type not given)
* Estradiol-17beta is linked to KISS1 (relation type not given)
* KISS1 is linked to KISS1R/100084853 [KISS1R] (relation type not given)
* KISS1R/100084853 [KISS1R] is linked to GNA11 group (GNA11, 100080691 [GNAQ], 100080718 [GNAQ], 114808753 [GNA11]), PIK3R2 group (PIK3R2, PIK3R3, PIK3R5, PIK3R1, PIK3CA, PIK3CD, PIK3CG, PIK3CB, 100084726 [PIK3R1_2_3]) and ARRB2/ARRB1/ARR3 (relation type not given)
* GNA11 group is linked to PLCB1 group (PLCB1, PLCB3, PLCB4, PLCB2) (relation type not given)
* PLCB1 group is linked to Diacylglycerol and D-myo-Inositol 1,4,5-trisphosphate (relation type not given)
* Diacylglycerol is linked to PRKCA/PRKCB/PRKCG, TRPC1/TRPC4/TRPC5 and KCNJ11 group (relation type not given)
* PRKCA/PRKCB/PRKCG is linked to HRAS/KRAS/NRAS and KCNN1 group (KCNN1, KCNN2, KCNN3, KCNN4) (relation type not given)
* HRAS/KRAS/NRAS is linked to RAF1 (relation type not given)
* RAF1 is linked to MAP2K1/MAP2K2 (relation type not given)
* MAP2K1/MAP2K2 is linked to MAPK1/MAPK3 (relation type not given)
* D-myo-Inositol 1,4,5-trisphosphate is linked to ITPR1 group (ITPR1, ITPR2, ITPR3, 100681668 [ITPR1]) (relation type not given)
* ITPR1 group is linked to Calcium cation (relation type not given)
* Calcium cation is linked to PRKCA/PRKCB/PRKCG (relation type not given)
* ARRB2/ARRB1/ARR3 is linked to MAPK1/MAPK3 (relation type not given)
* PIK3R2 group is linked to AKT1/AKT3/AKT2 (relation type not given)
* Testosterone is linked to KISS1 (relation type not given)
* Estradiol-17beta is linked to ESR2 and GPER1 (relation type not given)
* ESR2 is linked to CACNA1G, CACNA1H and CACNA1I (relation type not given)

## Genes
* PIK3CA (100073788): phosphatidylinositol-4 [K00922; EC 2.7.1.153]
* PIK3CD (100074273): phosphatidylinositol 4,5-bisphosphate 3-kinase catalytic subunit delta isoform isoform X1 [K00922; EC 2.7.1.153]
* PIK3CG (100078046): phosphatidylinositol-4 [K00922; EC 2.7.1.153]
* PIK3CB (100086270): phosphatidylinositol-4,5-bisphosphate 3-kinase, catalytic subunit beta [K00922; EC 2.7.1.153]
* PIK3R2 (100080187): phosphoinositide-3-kinase, regulatory subunit 2 (beta) [K02649]
* PIK3R3 (100082075): phosphatidylinositol 3-kinase regulatory subunit gamma-like [K02649]
* PIK3R5 (100084050): phosphoinositide 3-kinase regulatory subunit 5-like [K02649]
* 100084726: phosphatidylinositol 3-kinase regulatory subunit alpha-like [K02649]
* PIK3R1 (103167126): phosphatidylinositol 3-kinase regulatory subunit alpha [K02649]
* PRKCA (100079107): protein kinase C alpha type-like [K02677; EC 2.7.11.13]
* HRAS (114809992): GTPase HRas [K02833]
* GPER1 (100085788): G-protein coupled estrogen receptor 1-like [K04246]
* RAF1 (100089456): RAF proto-oncogene serine/threonine-protein kinase-like [K04366; EC 2.7.11.1]
* MAP2K1 (100080362): dual specificity mitogen-activated protein kinase kinase 1-like [K04368; EC 2.7.12.2]
* MAP2K2 (100087942): dual specificity mitogen-activated protein kinase kinase 2-like [K04369; EC 2.7.12.2]
* MAPK1 (100085480): mitogen-activated protein kinase 1-like [K04371; EC 2.7.11.24]
* MAPK3 (100086487): mitogen-activated protein kinase 3 [K04371; EC 2.7.11.24]
* ARRB2 (100084244): beta-arrestin-1-like [K04439]
* ARRB1 (100086715): beta-arrestin-1-like [K04439]
* ARR3 (100088673): arrestin-C-like [K04439]
* AKT1 (100081473): RAC-alpha serine/threonine-protein kinase-like [K04456; EC 2.7.11.1]
* AKT3 (100083320): RAC-gamma serine/threonine-protein kinase-like [K04456; EC 2.7.11.1]
* AKT2 (100090267): RAC-beta serine/threonine-protein kinase isoform X2 [K04456; EC 2.7.11.1]
* GABBR1 (100074873): gamma-aminobutyric acid type B receptor [K04615]
* GABBR2 (100092314): gamma-aminobutyric acid (GABA) B receptor, 2 [K04615]
* 100080691: guanine nucleotide-binding protein G(q) subunit alpha-like [K04634]
* 100080718: guanine nucleotide-binding protein G(q) subunit alpha-like [K04634]
* GNA11 (100084804): guanine nucleotide-binding protein subunit alpha-11-like [K04635]
* 114808753: guanine nucleotide-binding protein subunit alpha-11-like [K04635]
* CACNA1C (100082618): voltage-dependent L-type calcium channel subunit alpha-1C [K04850]
* CACNA1D (100077296): voltage-dependent L-type calcium channel subunit alpha-1D [K04851]
* CACNA1F (100075939): voltage-dependent L-type calcium channel subunit alpha-1F-like [K04853]
* CACNA1G (100089403): voltage-dependent T-type calcium channel subunit alpha-1G isoform X8 [K04854]
* CACNA1H (103165526): voltage-dependent T-type calcium channel subunit alpha-1H [K04855]
* CACNA1I (100075872): calcium channel, voltage-dependent, T type, alpha 1I subunit [K04856]
* CACNA1S (100093447): voltage-dependent L-type calcium channel subunit alpha-1S-like [K04857]
* KCNN1 (103170479): LOW QUALITY PROTEIN: small conductance calcium-activated potassium channel protein 1 [K04942]
* KCNN2 (100074996): small conductance calcium-activated potassium channel protein 2-like [K04943]
* KCNN3 (100680833): potassium intermediate/small conductance calcium-activated channel subfamily N member 3 [K04944]
* KCNN4 (100093560): intermediate conductance calcium-activated potassium channel protein 4-like [K04945]
* HCN1 (103170556): hyperpolarization activated cyclic nucleotide-gated potassium channel 1 [K04954]
* HCN2 (100091128): hyperpolarization activated cyclic nucleotide-gated potassium channel 2 [K04955]
* ITPR1 (100075749): inositol 1,4,5-trisphosphate receptor type 1 isoform X1 [K04958]
* 100681668: inositol 1 [K04958]
* ITPR2 (103164954): inositol 1,4,5-trisphosphate receptor type 2 [K04959]
* ITPR3 (100088770): inositol 1,4,5-trisphosphate receptor type 3 [K04960]
* TRPC1 (100073725): transient receptor potential cation channel, subfamily C, member 1 [K04964]
* TRPC4 (100078427): transient receptor potential cation channel subfamily C member 4 [K04967]
* TRPC5 (100073537): short transient receptor potential channel 5 [K04968]
* KCNJ3 (100081077): potassium inwardly-rectifying channel, subfamily J, member 3 [K04997]
* KCNJ5 (100074167): G protein-activated inward rectifier potassium channel 4-like [K04999]
* KCNJ6 (100078754): uncharacterized LOC100078754 [K05000]
* KCNJ9 (100086093): G protein-activated inward rectifier potassium channel 3-like [K05002]
* KCNJ11 (100078904): ATP-sensitive inward rectifier potassium channel 11-like [K05004]
* PLCB1 (100078508): 1-phosphatidylinositol-4 [K05858; EC 3.1.4.11]
* PLCB3 (100081349): 1-phosphatidylinositol 4,5-bisphosphate phosphodiesterase beta-3 [K05858; EC 3.1.4.11]
* PLCB4 (100084272): 1-phosphatidylinositol 4,5-bisphosphate phosphodiesterase beta-4 isoform X1 [K05858; EC 3.1.4.11]
* PLCB2 (100086536): 1-phosphatidylinositol 4,5-bisphosphate phosphodiesterase beta-2 [K05858; EC 3.1.4.11]
* SPP1 (100085686): osteopontin-like [K06250]
* KRAS (100085430): GTPase KRas-like [K07827]
* NRAS (100074671): GTPase NRas [K07828]
* KISS1R (100075659): G-protein coupled receptor 54-like [K08374]
* 100084853: KISS1 receptor [K08374]
* 114814557: lutropin subunit beta [K08521]
* CGA (100082555): glycoprotein hormones alpha chain-like [K08522]
* ESR2 (100081040): estrogen receptor beta-like [K08551]
* PRKCB (100074181): protein kinase C beta type isoform X1 [K19662; EC 2.7.11.13]
* PRKCG (100085442): protein kinase C gamma type [K19663; EC 2.7.11.13]
* KISS1 (114813154): metastasis-suppressor KiSS-1 [K23140]

This pathway is GnRH secretion - Ornithorhynchus anatinus (platypus).
KEGG pathway oaa04929
Class: Organismal Systems > Endocrine system
